Phosphatidylinositol phosphate biosynthesis in Streptomonospora nanhaiensis

Class: Phospholipid metabolism. Proteins placed by automatic annotation (unreviewed entries).

Member. Genes: HNR12_005077 (A0A853BV02)
  1,2-di-(9Z-octadecenoyl)-sn-glycero-3-cytidine-5'-diphosphate + 1D-myo-inositol 3-phosphate = 1,2-di-(9Z-octadecenoyl)-sn-glycero-3-phospho-(1D-myo-inositol-3-phosphate) + CMP + H(+) [RHEA:61216]
  a CDP-1,2-diacyl-sn-glycerol + 1D-myo-inositol 3-phosphate = a 1,2-diacyl-sn-glycero-3-phospho-(1D-myo-inositol-3-phosphate) + CMP + H(+) [RHEA:60504]
